Malonyl-CoA biosynthesis in Leptospira semungkisensis

Class: Lipid metabolism. Proteins placed by automatic annotation (unreviewed entries).

Other members. Genes: EHO59_18055 (A0A4R9FMR8)
